Tryptophan metabolism - Merops nubicus (carmine bee-eater)
KEGG pathway mnb00380
Organism: Merops nubicus (carmine bee-eater) (Eukaryotes > Animals > Birds > other Telluraves)
Projected from a reference pathway through KEGG orthologs, so not all of it need apply to this organism.
Class: Metabolism > Amino acid metabolism

Tryptophan metabolism, tryptophan => kynurenine => 2-aminomuconate (module M00038, partly present):
1. L-Tryptophan => L-Formylkynurenine. L-Tryptophan + Oxygen <=> L-Formylkynurenine (R00678, EC 1.13.11.11, 1.13.11.52). Catalysed by tryptophan 2,3-dioxygenase: TDO2 (103780323); indoleamine 2,3-dioxygenase: 103770321.
2. L-Formylkynurenine => L-Kynurenine. Reaction R01959. No gene is listed for this step.
3. L-Kynurenine => 3-Hydroxy-L-kynurenine. L-Kynurenine + Oxygen + NADPH + H+ <=> 3-Hydroxy-L-kynurenine + NADP+ + H2O (R01960, EC 1.14.13.9). Catalysed by kynurenine 3-monooxygenase: KMO (103780281).
4. 3-Hydroxy-L-kynurenine => 3-Hydroxyanthranilate. 3-Hydroxy-L-kynurenine + H2O <=> 3-Hydroxyanthranilate + L-Alanine (R02668, EC 3.7.1.3). Catalysed by kynureninase: KYNU (103781678).
5. 3-Hydroxyanthranilate => 2-Amino-3-carboxymuconate semialdehyde. Reaction R02665. No gene is listed for this step.
6. 2-Amino-3-carboxymuconate semialdehyde => 2-Aminomuconate semialdehyde. 2-Amino-3-carboxymuconate semialdehyde <=> 2-Aminomuconate semialdehyde + CO2 (R04323, EC 4.1.1.45). Catalysed by aminocarboxymuconate-semialdehyde decarboxylase: ACMSD (103781247).
7. 2-Aminomuconate semialdehyde => 2-Aminomuconate. 2-Aminomuconate semialdehyde + NAD+ + H2O <=> 2-Aminomuconate + H+ + NADH (R03889, EC 1.2.1.32). Catalysed by aminomuconate-semialdehyde dehydrogenase: ALDH8A1 (103779110).

Melatonin biosynthesis, animals, tryptophan => serotonin => melatonin (module M00037, partly present):
1. L-Tryptophan => 5-Hydroxy-L-tryptophan. Tetrahydrobiopterin + L-Tryptophan + Oxygen <=> 5-Hydroxy-L-tryptophan + Dihydrobiopterin + H2O (R01814, EC 1.14.16.4). Catalysed by tryptophan 5-monooxygenase: TPH2 (103780427), TPH1 (103780565).
2. 5-Hydroxy-L-tryptophan => Serotonin. 5-Hydroxy-L-tryptophan <=> Serotonin + CO2 (R02701, EC 4.1.1.28). Catalysed by aromatic-L-amino-acid/L-tryptophan decarboxylase: DDC (103768869).
3. Serotonin => N-Acetylserotonin. Reaction R02911. No gene is listed for this step.
4. N-Acetylserotonin => Melatonin. S-Adenosyl-L-methionine + N-Acetylserotonin <=> S-Adenosyl-L-homocysteine + Melatonin (R03130, EC 2.1.1.4). Catalysed by acetylserotonin O-methyltransferase: ASMT (103780791).

Further reactions:
- L-Tryptophan => Tryptamine. L-Tryptophan <=> Tryptamine + CO2 (R00685, EC 4.1.1.105, 4.1.1.28). Catalysed by aromatic-L-amino-acid/L-tryptophan decarboxylase: DDC.
- Indole-3-acetaldehyde => Indole-3-acetate. Indole-3-acetaldehyde + NAD+ + H2O <=> Indole-3-acetate + NADH + H+ (R02678, EC 1.2.1.3). Catalysed by aldehyde dehydrogenase (NAD+): ALDH2 (103773161); aldehyde dehydrogenase family 9 member A1: ALDH9A1 (103778612); aldehyde dehydrogenase family 7 member A1: ALDH7A1 (103781508).
- L-Tryptophan => Indolepyruvate. L-Tryptophan + H2O + Oxygen <=> Indolepyruvate + Ammonia + Hydrogen peroxide (R00677, EC 1.4.3.2). Catalysed by L-amino-acid oxidase: IL4I1 (103772568).
- L-Formylkynurenine => Formylanthranilate. L-Formylkynurenine + H2O <=> Formylanthranilate + L-Alanine (R03936, EC 3.7.1.3). Catalysed by kynureninase: KYNU.
- L-Kynurenine => Anthranilate. L-Kynurenine + H2O <=> Anthranilate + L-Alanine (R00987, EC 3.7.1.3). Catalysed by kynureninase: KYNU.
- L-Kynurenine => 4-(2-Aminophenyl)-2,4-dioxobutanoate. L-Kynurenine + 2-Oxoglutarate <=> 4-(2-Aminophenyl)-2,4-dioxobutanoate + L-Glutamate (R01956, EC 2.6.1.7). Catalysed by kynurenine---oxoglutarate transaminase / cysteine-S-conjugate beta-lyase / glutamine---phenylpyruvate transaminase: KYAT1 (103768296), KYAT3 (103781485); kynurenine/2-aminoadipate aminotransferase: AADAT (103767854).
- 3-Hydroxy-L-kynurenine => 4-(2-Amino-3-hydroxyphenyl)-2,4-dioxobutanoate. 3-Hydroxy-L-kynurenine + 2-Oxoglutarate <=> 4-(2-Amino-3-hydroxyphenyl)-2,4-dioxobutanoate + L-Glutamate (R04171, EC 2.6.1.7). Catalysed by kynurenine---oxoglutarate transaminase / cysteine-S-conjugate beta-lyase / glutamine---phenylpyruvate transaminase: KYAT1, KYAT3; kynurenine/2-aminoadipate aminotransferase: AADAT.
- 3-Hydroxykynurenamine => 4,8-Dihydroxyquinoline. 3-Hydroxykynurenamine + Oxygen <=> 4,8-Dihydroxyquinoline + Ammonia + Hydrogen peroxide (R04907, EC 1.4.3.4). Catalysed by monoamine oxidase: MAOA (103774740).
- 2-Oxoadipate => Glutaryl-CoA. 2-Oxoadipate + CoA + NAD+ <=> Glutaryl-CoA + CO2 + NADH + H+ (R01933, EC 1.2.1.-). Catalysed by dihydrolipoyl dehydrogenase: DLD (103774457); 2-oxoglutarate dehydrogenase E2 component (dihydrolipoamide succinyltransferase): DLST (103768682); 2-oxoadipate dehydrogenase E1 component: DHTKD1 (103778515).
- Crotonoyl-CoA => (S)-3-Hydroxybutanoyl-CoA. (S)-3-Hydroxybutanoyl-CoA <=> Crotonoyl-CoA + H2O (R03026, EC 4.2.1.17). Catalysed by enoyl-CoA hydratase: ECHS1 (103772085); enoyl-CoA hydratase / 3-hydroxyacyl-CoA dehydrogenase / 3,2-trans-enoyl-CoA isomerase: EHHADH (103776383); enoyl-CoA hydratase / long-chain 3-hydroxyacyl-CoA dehydrogenase: HADHA (103775594).
- (S)-3-Hydroxybutanoyl-CoA => Acetoacetyl-CoA. (S)-3-Hydroxybutanoyl-CoA + NAD+ <=> Acetoacetyl-CoA + NADH + H+ (R01975, EC 1.1.1.35). Catalysed by 3-hydroxyacyl-CoA dehydrogenase: HADH (103775199); enoyl-CoA hydratase / 3-hydroxyacyl-CoA dehydrogenase / 3,2-trans-enoyl-CoA isomerase: EHHADH.
- Acetoacetyl-CoA => Acetyl-CoA. 2 Acetyl-CoA <=> CoA + Acetoacetyl-CoA (R00238, EC 2.3.1.9). Catalysed by acetyl-CoA C-acetyltransferase: ACAT1 (103777629), ACAT2 (103781759).
- 5-Hydroxy-L-tryptophan => 5-Hydroxy-N-formylkynurenine. 5-Hydroxy-L-tryptophan + Oxygen <=> 5-Hydroxy-N-formylkynurenine (R02702, EC 1.13.11.52). Catalysed by indoleamine 2,3-dioxygenase: 103770321.
- 5-Hydroxykynurenine => 5-Hydroxykynurenamine. 5-Hydroxykynurenamine + CO2 <=> 5-Hydroxykynurenine (R04909, EC 4.1.1.28). Catalysed by aromatic-L-amino-acid/L-tryptophan decarboxylase: DDC.
- 5-Hydroxykynurenamine => 4,6-Dihydroxyquinoline. 5-Hydroxykynurenamine + H2O + Oxygen <=> 4,6-Dihydroxyquinoline + Ammonia + Hydrogen peroxide + H2O (R04908, EC 1.4.3.4). Catalysed by monoamine oxidase: MAOA.
- Serotonin => 5-Hydroxyindoleacetaldehyde. Serotonin + H2O + Oxygen <=> 5-Hydroxyindoleacetaldehyde + Ammonia + Hydrogen peroxide (R02908, EC 1.4.3.4). Catalysed by monoamine oxidase: MAOA.
- 5-Hydroxyindoleacetaldehyde => 5-Hydroxyindoleacetate. 5-Hydroxyindoleacetaldehyde + NAD+ + H2O <=> 5-Hydroxyindoleacetate + H+ + NADH (R04903, EC 1.2.1.3). Catalysed by aldehyde dehydrogenase (NAD+): ALDH2; aldehyde dehydrogenase family 9 member A1: ALDH9A1; aldehyde dehydrogenase family 7 member A1: ALDH7A1.
- 5-Hydroxyindoleacetate => 5-Methoxyindoleacetate. S-Adenosyl-L-methionine + 5-Hydroxyindoleacetate <=> S-Adenosyl-L-homocysteine + 5-Methoxyindoleacetate (R04905, EC 2.1.1.4). Catalysed by acetylserotonin O-methyltransferase: ASMT.
- 5-Hydroxyindoleacetaldehyde => 5-Hydroxyindoleacetate. 5-Hydroxyindoleacetaldehyde + Oxygen + H2O <=> 5-Hydroxyindoleacetate + Hydrogen peroxide (R04904, EC 1.2.3.1). Catalysed by aldehyde oxidase: AOX1 (103779598).
- Serotonin => Formyl-5-hydroxykynurenamine. Serotonin + Oxygen <=> Formyl-5-hydroxykynurenamine (R02909, EC 1.13.11.52). Catalysed by indoleamine 2,3-dioxygenase: 103770321.
- Melatonin => Formyl-N-acetyl-5-methoxykynurenamine. Melatonin + Oxygen <=> Formyl-N-acetyl-5-methoxykynurenamine (R03628, EC 1.13.11.52). Catalysed by indoleamine 2,3-dioxygenase: 103770321.
- Tryptamine => Indole-3-acetaldehyde. Tryptamine + H2O + Oxygen <=> Indole-3-acetaldehyde + Ammonia + Hydrogen peroxide (R02173, EC 1.4.3.4). Catalysed by monoamine oxidase: MAOA.
